# spinocerebellar ataxia 19/22

Organism: Mus musculus
Source: Rat Genome Database disease ontology annotations
Evidence codes: ISO sequence orthology

An autosomal dominant cerebellar ataxia that is characterized by mild cerebellar ataxia, cognitive impairment, myoclonus and tremor.

Genes annotated directly (2):
- Eef2 (eukaryotic translation elongation factor 2): ISO from ClinVar PMID:25741868
- Kcnd3 (potassium voltage-gated channel, Shal-related family, member 3): ISO from CTD; ISO from OMIM; ISO from ClinVar PMID:11310586

Identifier: DOID:0050970
Synonyms: SCA19; SCA22; spinocerebellar ataxia 19; spinocerebellar ataxia 22; spinocerebellar ataxia type 19/22
Parent terms: is a autosomal dominant cerebellar ataxia
